Pathway: Thiamine metabolism - Streptomyces californicus
KEGG pathway scal00730
Organism: Streptomyces californicus (Prokaryotes > Bacteria > Actinomycetota > Streptomyces)
Projected from a reference pathway through KEGG orthologs, so not all of it need apply to this organism.
Only part of this genome's gene assignments is listed here.
Class: Metabolism > Metabolism of cofactors and vitamins

Thiamine biosynthesis, prokaryotes, AIR (+ DXP/glycine) => TMP/TPP (module M00895, partly present):
1. Sulfur-carrier protein => Adenylyl-[sulfur-carrier protein]. Reaction R07459.
2. Adenylyl-[sulfur-carrier protein] => Thiocarboxy-[sulfur-carrier protein]. Reaction R07461.
3. New starting compound: Glycine => Iminoglycine. Glycine + Oxygen <=> Iminoglycine + Hydrogen peroxide (R07463, EC 1.4.3.19). Catalysed by glycine oxidase: thiO (I6J39_07650).
4. 1-Deoxy-D-xylulose 5-phosphate + Iminoglycine + Thiocarboxy-[sulfur-carrier protein] => 2-[(2R,5Z)-2-Carboxy-4-methylthiazol-5(2H)-ylidene]ethyl phosphate. 1-Deoxy-D-xylulose 5-phosphate + Iminoglycine + Thiocarboxy-[sulfur-carrier protein] <=> 2-[(2R,5Z)-2-Carboxy-4-methylthiazol-5(2H)-ylidene]ethyl phosphate + Sulfur-carrier protein + 2 H2O (R10247, EC 2.8.1.10). Catalysed by thiazole synthase: I6J39_07660.
5. 2-[(2R,5Z)-2-Carboxy-4-methylthiazol-5(2H)-ylidene]ethyl phosphate => 2-(2-Carboxy-4-methylthiazol-5-yl)ethyl phosphate. Reaction R09977.
6. New starting compound: Aminoimidazole ribotide => 4-Amino-2-methyl-5-(phosphooxymethyl)pyrimidine. Aminoimidazole ribotide + S-Adenosyl-L-methionine <=> 4-Amino-2-methyl-5-(phosphooxymethyl)pyrimidine + 5'-Deoxyadenosine + L-Methionine + Formate + CO (R03472, EC 4.1.99.17). Catalysed by phosphomethylpyrimidine synthase: thiC (I6J39_17365).
7. 4-Amino-2-methyl-5-(phosphooxymethyl)pyrimidine => 4-Amino-5-hydroxymethyl-2-methylpyrimidine diphosphate. ATP + 4-Amino-2-methyl-5-(phosphooxymethyl)pyrimidine <=> ADP + 4-Amino-5-hydroxymethyl-2-methylpyrimidine diphosphate (R04509, EC 2.7.4.7). Catalysed by hydroxymethylpyrimidine/phosphomethylpyrimidine kinase: thiD (I6J39_26155).
8. 4-Amino-5-hydroxymethyl-2-methylpyrimidine diphosphate + 2-(2-Carboxy-4-methylthiazol-5-yl)ethyl phosphate => Thiamin monophosphate. 4-Amino-5-hydroxymethyl-2-methylpyrimidine diphosphate + 2-(2-Carboxy-4-methylthiazol-5-yl)ethyl phosphate <=> Thiamin monophosphate + Diphosphate + CO2 (R10712, EC 2.5.1.3). Catalysed by thiamine-phosphate pyrophosphorylase: I6J39_07630.
9. Thiamin monophosphate => Thiamin diphosphate. ATP + Thiamin monophosphate <=> ADP + Thiamin diphosphate (R00617, EC 2.7.4.16). Catalysed by thiamine-monophosphate kinase: I6J39_26150.

Thiamine salvage pathway, HMP/HET => TMP (module M00899, partly present):
1. 5-(2-Hydroxyethyl)-4-methylthiazole => 4-Methyl-5-(2-phosphooxyethyl)thiazole. Reaction R04448.
2. New starting compound: 4-Amino-5-hydroxymethyl-2-methylpyrimidine => 4-Amino-2-methyl-5-(phosphooxymethyl)pyrimidine. ATP + 4-Amino-5-hydroxymethyl-2-methylpyrimidine <=> ADP + 4-Amino-2-methyl-5-(phosphooxymethyl)pyrimidine (R03471, EC 2.7.1.49). Catalysed by hydroxymethylpyrimidine/phosphomethylpyrimidine kinase: thiD.
3. 4-Amino-2-methyl-5-(phosphooxymethyl)pyrimidine => 4-Amino-5-hydroxymethyl-2-methylpyrimidine diphosphate. Reaction R04509 (thiD), as in step 7 of module M00895.
4. 4-Amino-5-hydroxymethyl-2-methylpyrimidine diphosphate + 4-Methyl-5-(2-phosphooxyethyl)thiazole => Thiamin monophosphate. 4-Amino-5-hydroxymethyl-2-methylpyrimidine diphosphate + 4-Methyl-5-(2-phosphooxyethyl)thiazole <=> Diphosphate + Thiamin monophosphate (R03223, EC 2.5.1.3). Catalysed by thiamine-phosphate pyrophosphorylase: I6J39_07630.

Further reactions:
  Thiamin monophosphate => Thiamine. Thiamin monophosphate + H2O <=> Thiamine + Orthophosphate (R02135, EC 3.1.3.100). Catalysed by ribosome biogenesis GTPase / thiamine phosphate phosphatase: rsgA (I6J39_24205), rsgA (I6J39_29050).
  Thiamin diphosphate => Thiamin monophosphate. Thiamin diphosphate + H2O <=> Thiamin monophosphate + Orthophosphate (R00615, EC 3.6.1.-). Catalysed by ribosome biogenesis GTPase / thiamine phosphate phosphatase: rsgA.
  Thiamin diphosphate => Thiamin triphosphate. Thiamin diphosphate + ADP <=> Thiamin triphosphate + AMP (R11319, EC 2.7.4.3). Catalysed by adenylate kinase: I6J39_21585.
  D-Glyceraldehyde 3-phosphate + Pyruvate => 1-Deoxy-D-xylulose 5-phosphate. Pyruvate + D-Glyceraldehyde 3-phosphate <=> 1-Deoxy-D-xylulose 5-phosphate + CO2 (R05636, EC 2.2.1.7). Catalysed by 1-deoxy-D-xylulose-5-phosphate synthase: I6J39_28345.
  [Enzyme]-cysteine + L-Cysteine => [Enzyme]-S-sulfanylcysteine. [Enzyme]-cysteine + L-Cysteine <=> [Enzyme]-S-sulfanylcysteine + L-Alanine (R07460, EC 2.8.1.7). Catalysed by cysteine desulfurase: I6J39_07870, I6J39_25600.
